Clusters of the STRING functional association network
Organism: Coffea canephora
Each line gives the genes, then the name.

A0A068TQ78, A0A068TQU8, A0A068TST0, A0A068TTA6, A0A068TTW9, A0A068TUH3, A0A068TUH5, A0A068TVM4, A0A068TX30, A0A068TXS2, A0A068TYN4, A0A068U1E9, A0A068U2T8, A0A068U348, A0A068U354, A0A068U3K0, A0A068U3P7, A0A068U5D9, A0A068U6P0, A0A068U7P7, A0A068U9Q2, A0A068UA54, A0A068UBD8, A0A068UCL2, A0A068UDJ5, A0A068UE82, A0A068UEE4, A0A068UEM9, A0A068UIZ2, A0A068UL14, A0A068UMA0, A0A068UTP9, A0A068UU00, A0A068UXS0, A0A068UZV0, A0A068V1A9, A0A068V2A8, A0A068V6U1, A0A068VBM8, A0A068VBN2, A0A068VEW4, A0A068VFD7, A0A068VGH0, A0A068VJK4 -> Mostly uncharacterized, incl. Mo25-like, and Extension to Ser/Thr-type protein kinases
A0A068TQ71, A0A068U3A9, A0A068U9A6, A0A068UUQ1, A0A068V0P1 -> Peptidoglycan metabolic process, and Glycosyl transferase family 4
A0A068TN69, A0A068U4Y5, A0A068UCA5, A0A068UR33, A0A068V740, A0A068VIC3 -> Lipid A metabolic process, and MobA-like NTP transferase domain
A0A068TQ78, A0A068TQU8, A0A068TST0, A0A068TTA6, A0A068TUH3, A0A068TVM4, A0A068TX30, A0A068TXS2, A0A068TYN4, A0A068U1E9, A0A068U2T8, A0A068U348, A0A068U354, A0A068U3K0, A0A068U3P7, A0A068U5D9, A0A068U6P0, A0A068U9Q2, A0A068UA54, A0A068UBD8, A0A068UCL2, A0A068UE82, A0A068UEE4, A0A068UEM9, A0A068UL14, A0A068UMA0, A0A068UTP9, A0A068UU00, A0A068UXS0, A0A068UZV0, A0A068V1A9, A0A068V2A8, A0A068VBM8, A0A068VBN2, A0A068VEW4, A0A068VFD7, A0A068VGH0, A0A068VJK4 -> Mixed, incl. Mo25-like, and Extension to Ser/Thr-type protein kinases
A0A068TLG4, A0A068TLV4, A0A068TM17, A0A068TNS4, A0A068TPD5, A0A068TRC2, A0A068TSL1, THI1, A0A068TV54, A0A068TW93, A0A068TZM1, A0A068U1A2, A0A068U1A5, A0A068U4U4, A0A068U6D7, A0A068U8U3, A0A068UAF8, A0A068UCC3, A0A068UD88, A0A068UFT2, A0A068UHD0, A0A068UI38, A0A068UIL1, A0A068UIP1, A0A068UJ29, A0A068UK02, A0A068UK68, A0A068UKM9, A0A068UKV1, A0A068UKZ8, A0A068UML5, A0A068UR41, A0A068UR77, A0A068URK7, A0A068US79, A0A068USE7, A0A068UT08, A0A068UXX0, A0A068UY79, A0A068UYE3, A0A068V064, A0A068V3B4, A0A068V731, A0A068V7X5, A0A068VC15, A0A068VCI0, A0A068VD67, A0A068VDG8, A0A068VFG6, A0A068VHU6, A0A068VIE2, A0A068VIF6, A0A068VKP0, A0A068VL01, A0A068VLB4, A0A068VLV4, A0A068VM31, A0A068VQ57 -> Mixed, incl. Galactosidase activity, and Carbonyl reductase [NADPH] 1-like
A0A068TLG4, A0A068TLV4, A0A068TNS4, THI1, A0A068TV54, A0A068TW93, A0A068TZM1, A0A068U1A2, A0A068U1A5, A0A068U6D7, A0A068U8U3, A0A068UAF8, A0A068UD88, A0A068UFT2, A0A068UI38, A0A068UIL1, A0A068UIP1, A0A068UJ29, A0A068UK02, A0A068UK68, A0A068UKM9, A0A068UKV1, A0A068UKZ8, A0A068UML5, A0A068UR41, A0A068UR77, A0A068URK7, A0A068US79, A0A068USE7, A0A068UT08, A0A068V731, A0A068VC15, A0A068VCI0, A0A068VFG6, A0A068VHU6, A0A068VIE2, A0A068VIF6, A0A068VKP0, A0A068VL01, A0A068VLB4, A0A068VLV4, A0A068VM31, A0A068VQ57 -> Mixed, incl. Beta-galactosidase activity, and Carbonyl reductase [NADPH] 1-like
A0A068TLG4, A0A068TLV4, A0A068TNS4, THI1, A0A068TV54, A0A068TW93, A0A068TZM1, A0A068U1A2, A0A068U1A5, A0A068U6D7, A0A068U8U3, A0A068UAF8, A0A068UD88, A0A068UFT2, A0A068UIL1, A0A068UIP1, A0A068UJ29, A0A068UK02, A0A068UK68, A0A068UKV1, A0A068UKZ8, A0A068UML5, A0A068UR41, A0A068UR77, A0A068URK7, A0A068US79, A0A068USE7, A0A068UT08, A0A068VC15, A0A068VCI0, A0A068VIE2, A0A068VKP0, A0A068VL01 -> Mixed, incl. Beta-galactosidase, beta-sandwich domain, and Carbonyl reductase [NADPH] 1-like
A0A068TLG4, A0A068TLV4, A0A068TNS4, THI1, A0A068TV54, A0A068TZM1, A0A068U1A2, A0A068U1A5, A0A068U6D7, A0A068U8U3, A0A068UAF8, A0A068UD88, A0A068UIL1, A0A068UIP1, A0A068UJ29, A0A068UK68, A0A068UKV1, A0A068UKZ8, A0A068UML5, A0A068UR41, A0A068UR77, A0A068US79, A0A068USE7, A0A068UT08, A0A068VCI0, A0A068VIE2, A0A068VL01 -> Mixed, incl. Beta-galactosidase, beta-sandwich domain, and Carbonyl reductase [NADPH] 1-like
A0A068TLG4, A0A068TLV4, THI1, A0A068U1A5, A0A068U6D7, A0A068U8U3, A0A068UAF8, A0A068UD88, A0A068UIL1, A0A068UIP1, A0A068UJ29, A0A068UKZ8, A0A068UML5, A0A068US79, A0A068USE7, A0A068UT08, A0A068VCI0, A0A068VIE2, A0A068VL01 -> Mixed, incl. Beta-galactosidase, beta-sandwich domain, and Carbohydrate kinase PfkB
A0A068TQU8, A0A068TST0, A0A068TTA6, A0A068TUH3, A0A068TVM4, A0A068TYN4, A0A068U1E9, A0A068U354, A0A068U3K0, A0A068U3P7, A0A068U6P0, A0A068U9Q2, A0A068UA54, A0A068UBD8, A0A068UCL2, A0A068UE82, A0A068UEE4, A0A068UEM9, A0A068UL14, A0A068UMA0, A0A068UTP9, A0A068UU00, A0A068UXS0, A0A068UZV0, A0A068V1A9, A0A068V2A8, A0A068VBM8, A0A068VBN2, A0A068VFD7, A0A068VGH0, A0A068VJK4 -> Mixed, incl. Mo25-like, and Extension to Ser/Thr-type protein kinases
A0A068TLG4, THI1, A0A068U1A5, A0A068U6D7, A0A068U8U3, A0A068UD88, A0A068UIP1, A0A068UJ29, A0A068UKZ8, A0A068VCI0, A0A068VIE2 -> Carbohydrate kinase PfkB, and Glycosyl hydrolases family 35
A0A068TLG4, THI1, A0A068U8U3, A0A068UD88, A0A068UIP1, A0A068UJ29 -> Carbohydrate/purine kinase, PfkB, conserved site, and Thiazole metabolic process
A0A068TQU8, A0A068TST0, A0A068TUH3, A0A068U354, A0A068U3P7, A0A068U6P0, A0A068U9Q2, A0A068UBD8, A0A068UEM9, A0A068UL14, A0A068UTP9, A0A068UXS0, A0A068V1A9, A0A068V2A8, A0A068VBN2, A0A068VFD7, A0A068VGH0 -> Mixed, incl. TBC/RABGAPs, and Regulation of mitotic cytokinesis
A0A068TQU8, A0A068U6P0, A0A068U9Q2, A0A068UBD8, A0A068UEM9, A0A068UTP9, A0A068UXS0, A0A068V1A9, A0A068VBN2, A0A068VFD7 -> Mixed, incl. Regulation of mitotic cytokinesis, and TBC/RABGAPs
A0A068V731, A0A068VHU6, A0A068VIF6, A0A068VLB4, A0A068VLV4, A0A068VQ57 -> Glycosyl hydrolases family 35, and Fascin
A0A068TQU8, A0A068U9Q2, A0A068UBD8, A0A068UEM9, A0A068UTP9 -> Regulation of mitotic cytokinesis, and TBC/RABGAPs
A0A068TM17, A0A068TPD5, A0A068TRC2, A0A068TSL1, A0A068U4U4, A0A068UCC3, A0A068UHD0, A0A068UXX0, A0A068UY79, A0A068UYE3, A0A068V064, A0A068V3B4, A0A068V7X5, A0A068VD67, A0A068VDG8 -> Mixed, incl. Fucosidase activity, and Aldose 1-epimerase
A0A068TPD5, A0A068TSL1, A0A068U4U4, A0A068V7X5, A0A068VD67 -> Mixed, incl. Glycosyl hydrolases family 2, and Glycoside hydrolase family 27/36, conserved site
A0A068TM17, A0A068UCC3, A0A068UHD0, A0A068UXX0, A0A068UY79 -> Fucosidase activity, and Other glycan degradation
A0A068TPN4, A0A068TY84, A0A068U1D8, A0A068U1M9, A0A068U300, A0A068U3Z1, A0A068UAV5, A0A068UD24, A0A068UFZ2, A0A068UIB9, A0A068UJ92, A0A068UPE1, A0A068UQA6, A0A068UTA1, A0A068V1A2, A0A068V1Y8, A0A068V1Z6, A0A068V450, A0A068V4E5, A0A068V4J5, A0A068V6C7, A0A068V883, A0A068V8U8, A0A068V8Y8, A0A068V9K6, A0A068V9L9, A0A068V9N7, A0A068VBD6, A0A068VBJ7, A0A068VBL5, A0A068VBT8, A0A068VDK0, A0A068VEC0, A0A068VEL4, A0A068VFS1, A0A068VG36, A0A068VH33, A0A068VKB1 -> Galactose metabolism, and Mannan endo-1,4-beta-mannosidase-like
A0A068TPN4, A0A068U1M9, A0A068U300, A0A068UAV5, A0A068UQA6, A0A068V1A2, A0A068V1Z6, A0A068V450, A0A068V4E5, A0A068V4J5, A0A068V883, A0A068V8U8, A0A068V8Y8, A0A068V9K6, A0A068VBJ7, A0A068VBL5, A0A068VDK0, A0A068VEC0, A0A068VFS1, A0A068VG36, A0A068VKB1 -> Glycosyl hydrolases 36, and Glycosyl hydrolases family 32
A0A068U1M9, A0A068U300, A0A068UAV5, A0A068UQA6, A0A068V1A2, A0A068V1Z6, A0A068V4J5, A0A068V883, A0A068V8Y8, A0A068VBJ7, A0A068VBL5, A0A068VDK0, A0A068VFS1, A0A068VG36, A0A068VKB1 -> Glycosyl hydrolases 36, and Glycosyl hydrolases family 32
A0A068U1M9, A0A068UQA6, A0A068V1A2, A0A068V1Z6, A0A068V883, A0A068VBJ7, A0A068VBL5, A0A068VFS1, A0A068VG36, A0A068VKB1 -> Galactinol-sucrose galactosyltransferase activity, and Glycoside hydrolase family 27/36, conserved site
A0A068UQA6, A0A068V1A2, A0A068V1Z6, A0A068VBJ7, A0A068VBL5 -> Galactinol-sucrose galactosyltransferase activity, and Glycoside hydrolase family 27/36, conserved site
A0A068U1D8, A0A068U3Z1, A0A068UD24, A0A068UFZ2, A0A068UJ92, A0A068UTA1, A0A068V1Y8, A0A068V9N7, A0A068VBT8, A0A068VEL4, A0A068VH33 -> Mannan endo-1,4-beta-mannosidase-like, and Fructokinase activity
A0A068U3Z1, A0A068UD24, A0A068UTA1, A0A068V1Y8, A0A068VBT8, A0A068VH33 -> Fructokinase activity, and Mannan endo-1,4-beta-mannosidase-like
A0A068TPQ0, A0A068TQU2, A0A068TWD4, A0A068TWI1, A0A068U121, A0A068U1Q2, A0A068U3I8, A0A068U7G1, A0A068U8H3, A0A068U9B3, A0A068UA93, A0A068UCV9, A0A068UFU2, A0A068UG55, A0A068UHR8, A0A068UM85, A0A068UMI8, A0A068UWQ6, A0A068V1P4, A0A068V5F5, A0A068V8D6, A0A068V998, A0A068V9U7, A0A068VFE3, A0A068VFV3, A0A068VHQ3, A0A068VIN3, A0A068VJP7, A0A068VND2, A0A068VR63 -> N-glycan processing, and Glycoside hydrolase family 31
A0A068TPQ0, A0A068TWD4, A0A068TWI1, A0A068U1Q2, A0A068UA93, A0A068UCV9, A0A068UFU2, A0A068UG55, A0A068UHR8, A0A068UM85, A0A068UMI8, A0A068V5F5, A0A068V998, A0A068VFV3, A0A068VIN3, A0A068VJP7, A0A068VND2 -> Mixed, incl. Glycoside hydrolase family 31, and Glucosidase II beta subunit-like
A0A068TPQ0, A0A068TWD4, A0A068UA93, A0A068UCV9, A0A068UFU2, A0A068UG55, A0A068UHR8, A0A068UM85, A0A068V5F5, A0A068VFV3, A0A068VJP7, A0A068VND2 -> Glycoside hydrolase family 31, and Glucosidase II beta subunit-like
A0A068TPQ0, A0A068UA93, A0A068UG55, A0A068UHR8, A0A068V5F5, A0A068VJP7 -> Mixed, incl. Domain of unknown function DUF5110, and Glucosidase II beta subunit-like
A0A068TQU2, A0A068U121, A0A068U3I8, A0A068U8H3, A0A068U9B3, A0A068UWQ6, A0A068V1P4, A0A068V8D6, A0A068V9U7, A0A068VFE3, A0A068VHQ3, A0A068VR63 -> Alpha-mannosidase activity
A0A068TQU2, A0A068U121, A0A068U3I8, A0A068UWQ6, A0A068V8D6 -> Alpha mannosidase, middle domain
A0A068U8H3, A0A068U9B3, A0A068V1P4, A0A068VFE3, A0A068VHQ3 -> N-glycan trimming and elongation in the cis-Golgi
A0A068TM95, A0A068TMI7, A0A068TMZ6, GCP1, A0A068TNB5, A0A068TPB1, A0A068TQL2, A0A068TR09, A0A068TRP5, A0A068TUC1, A0A068TWW8, A0A068TXP4, A0A068TY43, A0A068TY81, A0A068TYM7, A0A068U0H6, A0A068U3P6, A0A068U4K5, A0A068U4M4, A0A068U4W4, A0A068U5B6, A0A068U765, A0A068U7J2, A0A068U8J4, A0A068U8Q9, A0A068U947, A0A068U963, A0A068U9Z3, A0A068UAB3, A0A068UBZ6, A0A068UFN5, A0A068UGC7, A0A068UH86, A0A068UHK6, A0A068UIF8, A0A068UJ54, A0A068UNY0, A0A068UP93, A0A068URJ8, A0A068US15, A0A068UUP7, A0A068UW09, A0A068V054, A0A068V0V4, A0A068V110, A0A068V1Q0, A0A068V275, A0A068V330, A0A068V3B1, A0A068V3M8, A0A068V4Q6, A0A068V5N5, A0A068V774, A0A068V7H8, A0A068V7V5, A0A068V943, A0A068V983, A0A068VA33, A0A068VH13, A0A068VHC6 -> Mixed, incl. tRNA threonylcarbamoyladenosine metabolic process, and Serine carboxypeptidase S28, SKS domain
A0A068TM95, A0A068TMZ6, A0A068TNB5, A0A068TR09, A0A068TUC1, A0A068TWW8, A0A068TXP4, A0A068TY43, A0A068TY81, A0A068TYM7, A0A068U4K5, A0A068U4M4, A0A068U4W4, A0A068U5B6, A0A068U765, A0A068U7J2, A0A068U8Q9, A0A068U963, A0A068U9Z3, A0A068UAB3, A0A068UBZ6, A0A068UFN5, A0A068UGC7, A0A068UH86, A0A068UNY0, A0A068UP93, A0A068URJ8, A0A068US15, A0A068UUP7, A0A068UW09, A0A068V054, A0A068V0V4, A0A068V110, A0A068V1Q0, A0A068V330, A0A068V3B1, A0A068V3M8, A0A068V4Q6, A0A068V5N5, A0A068V774, A0A068V7H8, A0A068V943, A0A068V983, A0A068VA33, A0A068VH13 -> Mixed, incl. Serine carboxypeptidase S28, SKS domain, and Endoplasmic reticulum vesicle transporter
A0A068TM95, A0A068TMZ6, A0A068TNB5, A0A068TR09, A0A068TUC1, A0A068TWW8, A0A068TXP4, A0A068TY43, A0A068TY81, A0A068U4K5, A0A068U4M4, A0A068U765, A0A068U7J2, A0A068U8Q9, A0A068U963, A0A068U9Z3, A0A068UAB3, A0A068UBZ6, A0A068UP93, A0A068UW09, A0A068V054, A0A068V0V4, A0A068V110, A0A068V330, A0A068V3B1, A0A068V3M8, A0A068V4Q6, A0A068V5N5, A0A068V7H8, A0A068V943, A0A068VH13 -> Mixed, incl. Endoplasmic reticulum vesicle transporter, and FAD dependent oxidoreductase
A0A068TM95, A0A068TNB5, A0A068TWW8, A0A068TXP4, A0A068TY43, A0A068TY81, A0A068U4K5, A0A068U4M4, A0A068U8Q9, A0A068U963, A0A068UBZ6, A0A068UP93, A0A068UW09, A0A068V054, A0A068V0V4, A0A068V330, A0A068V3B1, A0A068V3M8, A0A068V4Q6, A0A068V5N5, A0A068V7H8, A0A068V943 -> Mixed, incl. Endoplasmic reticulum vesicle transporter, and FAD dependent oxidoreductase
A0A068TNB5, A0A068TXP4, A0A068TY43, A0A068TY81, A0A068U8Q9, A0A068U963, A0A068V0V4, A0A068V3B1, A0A068V5N5, A0A068V7H8, A0A068V943 -> Mixed, incl. Endoplasmic reticulum vesicle transporter, and MnmG, N-terminal domain
A0A068TY43, A0A068U963, A0A068V3B1, A0A068V7H8, A0A068V943 -> MnmG, N-terminal domain, and GTP-binding protein TrmE/Aminomethyltransferase GcvT, domain 1
A0A068TST0, A0A068TUH3, A0A068U3P7, A0A068UL14, A0A068V2A8 -> Regulation of MAPK cascade, and Extension to Ser/Thr-type protein kinases
